Thiamine diphosphate biosynthesis in Sanguibacter gelidistatuariae

Class: Cofactor biosynthesis. Proteins placed by automatic annotation (unreviewed entries).

Sub-pathway: thiamine diphosphate from thiamine phosphate
Step 1 of 1: thiamine-phosphate kinase (EC 2.7.4.16). Genes: thiL (SAMN05216410_3637, A0A1G6WG66)
  thiamine phosphate + ATP = thiamine diphosphate + ADP [RHEA:15913]

Not placed at a step:
Member: glycine oxidase (EC 1.4.3.19). Genes: SAMN05216410_1647 (A0A1G6KPJ6)
  glycine + O2 + H2O = glyoxylate + H2O2 + NH4(+) [RHEA:11532]
